Organism: Penicillium expansum. Proteins placed by automatic annotation (unreviewed entries).

Sub-pathway: (R)-pantoate from 3-methyl-2-oxobutanoate
Step 1 of 2: 3-methyl-2-oxobutanoate hydroxymethyltransferase (EC 2.1.2.11). Genes: PEX2_110130 (A0A0A2IL79), PEX2_092910 (A0A0A2IX95)
  (6R)-5,10-methylene-5,6,7,8-tetrahydrofolate + 3-methyl-2-oxobutanoate + H2O = 2-dehydropantoate + (6S)-5,6,7,8-tetrahydrofolate [RHEA:11824]

Sub-pathway: (R)-pantothenate from (R)-pantoate and beta-alanine
Step 1 of 1: pantoate--beta-alanine ligase (AMP-forming) (EC 6.3.2.1). Genes: PEX2_088680 (A0A0A2JPZ2)
  (R)-pantoate + beta-alanine + ATP = (R)-pantothenate + AMP + diphosphate + H(+) [RHEA:10912]

Pathway: (R)-pantothenate biosynthesis (cofactor biosynthesis) in Penicillium expansum.
